A KEGG organism pathway
Organism: Azorhizobium caulinodans (Prokaryotes > Bacteria > Alphaproteobacteria > Azorhizobium)
The steps and any description are KEGG's general ones. This genome's genes are matched to them by orthology.

Reactions:
- 1-Hydroxymethylnaphthalene => 1-Naphthaldehyde. 1-Hydroxymethylnaphthalene + NAD+ <=> 1-Naphthaldehyde + NADH + H+ (R06917, EC 1.1.1.1). Catalysed by S-(hydroxymethyl)glutathione dehydrogenase / alcohol dehydrogenase: AZC_0105; alcohol dehydrogenase, propanol-preferring: AZC_0320.
- (2-Naphthyl)methanol => 2-Naphthaldehyde. (2-Naphthyl)methanol + NAD+ <=> 2-Naphthaldehyde + NADH + H+ (R06927, EC 1.1.1.1). Catalysed by S-(hydroxymethyl)glutathione dehydrogenase / alcohol dehydrogenase: AZC_0105; alcohol dehydrogenase, propanol-preferring: AZC_0320.

Name of this pathway: Naphthalene degradation - Azorhizobium caulinodans
KEGG pathway azc00626
Class: Metabolism > Xenobiotics biodegradation and metabolism
